Valine, leucine and isoleucine biosynthesis - Corynebacterium tuberculostearicum
KEGG pathway ctub00290
Organism: Corynebacterium tuberculostearicum (Prokaryotes > Bacteria > Actinomycetota > Corynebacterium)
The steps and any description are KEGG's general ones. This genome's genes are matched to them by orthology.
Class: Metabolism > Amino acid metabolism

Valine/isoleucine biosynthesis, pyruvate => valine / 2-oxobutanoate => isoleucine (module M00019, complete in this genome)
(1) Pyruvate => (S)-2-Acetolactate. (S)-2-Acetolactate + CO2 <=> 2 Pyruvate (R00226, EC 2.2.1.6). Catalysed by acetolactate synthase I/II/III large subunit: I6I74_10310; acetolactate synthase I/III small subunit: ilvN (I6I74_10315).
(2) (S)-2-Acetolactate <=> 3-Hydroxy-3-methyl-2-oxobutanoic acid (R05071, EC 1.1.1.86). Catalysed by ketol-acid reductoisomerase: ilvC (I6I74_10320).
(3) 3-Hydroxy-3-methyl-2-oxobutanoic acid <=> (R)-2,3-Dihydroxy-3-methylbutanoate. (R)-2,3-Dihydroxy-3-methylbutanoate + NADP+ <=> 3-Hydroxy-3-methyl-2-oxobutanoic acid + NADPH + H+ (R04440, EC 1.1.1.86). Catalysed by ketol-acid reductoisomerase: ilvC.
  Alternative to steps 2-3: (S)-2-Acetolactate => (R)-2,3-Dihydroxy-3-methylbutanoate. (R)-2,3-Dihydroxy-3-methylbutanoate + NADP+ <=> (S)-2-Acetolactate + NADPH + H+ (R04439, EC 1.1.1.86). Catalysed by ketol-acid reductoisomerase: ilvC.
(4) (R)-2,3-Dihydroxy-3-methylbutanoate => 3-Methyl-2-oxobutanoic acid. (R)-2,3-Dihydroxy-3-methylbutanoate <=> 3-Methyl-2-oxobutanoic acid + H2O (R04441, EC 4.2.1.9). Catalysed by dihydroxy-acid dehydratase: ilvD (I6I74_10300).
(5) 3-Methyl-2-oxobutanoic acid => L-Valine. L-Valine + 2-Oxoglutarate <=> 3-Methyl-2-oxobutanoic acid + L-Glutamate (R01214, EC 2.6.1.42). Catalysed by branched-chain amino acid aminotransferase: I6I74_01540.
(6) New starting compound: 2-Oxobutanoate => (S)-2-Aceto-2-hydroxybutanoate. Pyruvate + 2-Oxobutanoate <=> (S)-2-Aceto-2-hydroxybutanoate + CO2 (R08648, EC 2.2.1.6). Catalysed by acetolactate synthase I/II/III large subunit: I6I74_10310; acetolactate synthase I/III small subunit: ilvN.
(7) (S)-2-Aceto-2-hydroxybutanoate <=> (R)-3-Hydroxy-3-methyl-2-oxopentanoate (R05069, EC 1.1.1.86). Catalysed by ketol-acid reductoisomerase: ilvC.
(8) (R)-3-Hydroxy-3-methyl-2-oxopentanoate <=> (R)-2,3-Dihydroxy-3-methylpentanoate. (R)-2,3-Dihydroxy-3-methylpentanoate + NADP+ <=> (R)-3-Hydroxy-3-methyl-2-oxopentanoate + NADPH + H+ (R05068, EC 1.1.1.86). Catalysed by ketol-acid reductoisomerase: ilvC.
(9) (R)-2,3-Dihydroxy-3-methylpentanoate => (S)-3-Methyl-2-oxopentanoic acid. (R)-2,3-Dihydroxy-3-methylpentanoate <=> (S)-3-Methyl-2-oxopentanoic acid + H2O (R05070, EC 4.2.1.9). Catalysed by dihydroxy-acid dehydratase: ilvD.
(10) (S)-3-Methyl-2-oxopentanoic acid => L-Isoleucine. L-Isoleucine + 2-Oxoglutarate <=> (S)-3-Methyl-2-oxopentanoic acid + L-Glutamate (R02199, EC 2.6.1.42). Catalysed by branched-chain amino acid aminotransferase: I6I74_01540.

Leucine biosynthesis, 2-oxoisovalerate => 2-oxoisocaproate (module M00432, complete in this genome)
(1) 3-Methyl-2-oxobutanoic acid + Acetyl-CoA => alpha-Isopropylmalate. alpha-Isopropylmalate + CoA <=> Acetyl-CoA + 3-Methyl-2-oxobutanoic acid + H2O (R01213, EC 2.3.3.13). Catalysed by 2-isopropylmalate synthase: leuA (I6I74_06160).
(2) alpha-Isopropylmalate <=> (2R,3S)-3-Isopropylmalate. alpha-Isopropylmalate <=> 2-Isopropylmaleate + H2O (R03968, EC 4.2.1.33). Catalysed by 3-isopropylmalate/(R)-2-methylmalate dehydratase large subunit: leuC (I6I74_10435); 3-isopropylmalate/(R)-2-methylmalate dehydratase small subunit: leuD (I6I74_10440). Then: (2R,3S)-3-Isopropylmalate <=> 2-Isopropylmaleate + H2O (R04001, EC 4.2.1.33). Catalysed by 3-isopropylmalate/(R)-2-methylmalate dehydratase large subunit: leuC; 3-isopropylmalate/(R)-2-methylmalate dehydratase small subunit: leuD.
(3) (2R,3S)-3-Isopropylmalate => 4-Methyl-2-oxopentanoate. (2R,3S)-3-Isopropylmalate + NAD+ <=> (2S)-2-Isopropyl-3-oxosuccinate + NADH + H+ (R04426, EC 1.1.1.85). Catalysed by 3-isopropylmalate dehydrogenase: I6I74_10340. Then: 4-Methyl-2-oxopentanoate + CO2 <=> (2S)-2-Isopropyl-3-oxosuccinate (R01652). Non-enzymatic.

Isoleucine biosynthesis, pyruvate => 2-oxobutanoate (module M00535, partly present)
(1) Pyruvate => (R)-2-Methylmalate. Reaction R07399. No gene is listed for this step.
(2) (R)-2-Methylmalate => 2-Methylmaleate. (R)-2-Methylmalate <=> 2-Methylmaleate + H2O (R03896, EC 4.2.1.35). Catalysed by 3-isopropylmalate/(R)-2-methylmalate dehydratase large subunit: leuC; 3-isopropylmalate/(R)-2-methylmalate dehydratase small subunit: leuD.
(3) 2-Methylmaleate => D-erythro-3-Methylmalate. 2-Methylmaleate + H2O <=> D-erythro-3-Methylmalate (R03898, EC 4.2.1.35). Catalysed by 3-isopropylmalate/(R)-2-methylmalate dehydratase large subunit: leuC; 3-isopropylmalate/(R)-2-methylmalate dehydratase small subunit: leuD.
(4) D-erythro-3-Methylmalate => 2-Oxobutanoate. 2-Oxobutanoate + CO2 + NADH + H+ <=> D-erythro-3-Methylmalate + NAD+ (R00994, EC 1.1.1.85). Catalysed by 3-isopropylmalate dehydrogenase: I6I74_10340.

Further reactions
  L-Threonine => 2-Oxobutanoate. L-Threonine <=> 2-Oxobutanoate + Ammonia (R00996, EC 4.3.1.19). Catalysed by threonine dehydratase: ilvA (I6I74_01200).
  3-Methyl-2-oxobutanoic acid <=> L-Valine. L-Valine + Pyruvate <=> 3-Methyl-2-oxobutanoic acid + L-Alanine (R01215, EC 2.6.1.66). Catalysed by alanine-synthesizing transaminase: I6I74_04245.
  L-Leucine <=> 4-Methyl-2-oxopentanoate. L-Leucine + 2-Oxoglutarate <=> 4-Methyl-2-oxopentanoate + L-Glutamate (R01090, EC 2.6.1.42). Catalysed by branched-chain amino acid aminotransferase: I6I74_01540.

Modules complete in this genome
  Valine/isoleucine biosynthesis, pyruvate => valine / 2-oxobutanoate => isoleucine (M00019)
  Isoleucine biosynthesis, threonine => 2-oxobutanoate => isoleucine (M00570)
  Leucine biosynthesis, 2-oxoisovalerate => 2-oxoisocaproate (M00432)
